Pathway: beta-Alanine metabolism - Bombus pyrosoma
KEGG pathway bpyo00410
Organism: Bombus pyrosoma (Eukaryotes > Animals > Insects > Hymenoptera)
Derived from the reference map by orthology, which does not show that the pathway is active here.
Class: Metabolism > Metabolism of other amino acids

## Malonate semialdehyde pathway, propanoyl-CoA => acetyl-CoA (module M00013, complete in this genome)
1. Propanoyl-CoA <=> Propenoyl-CoA. Electron-transferring flavoprotein + Propanoyl-CoA <=> Reduced electron-transferring flavoprotein + Propenoyl-CoA (R04432, EC 1.3.8.1). Catalysed by butyryl-CoA dehydrogenase: Arc42 (122577634). Alternatively: Propanoyl-CoA + Oxygen <=> Propenoyl-CoA + Hydrogen peroxide (R12356, EC 1.3.3.6). Catalysed by acyl-CoA oxidase: 122571085, 122575783, 122575790, 122575805.
2. Propenoyl-CoA <=> 3-Hydroxypropionyl-CoA. 3-Hydroxypropionyl-CoA <=> Propenoyl-CoA + H2O (R03045, EC 4.2.1.17). Catalysed by enoyl-CoA hydratase: Echs1 (122576708); enoyl-CoA hydratase / long-chain 3-hydroxyacyl-CoA dehydrogenase: Mtpalpha (122572468).
3. 3-Hydroxypropionyl-CoA <=> 3-Hydroxypropanoate. 3-Hydroxypropanoate + CoA <=> 3-Hydroxypropionyl-CoA + H2O (R03158, EC 3.1.2.4). Catalysed by 3-hydroxyisobutyryl-CoA hydrolase: Hibch (122575384).
4. 3-Hydroxypropanoate <=> 3-Oxopropanoate. 3-Hydroxypropanoate + NAD+ <=> 3-Oxopropanoate + NADH + H+ (R01608, EC 1.1.1.59). Catalysed by 3-hydroxyisobutyrate/3-hydroxypropionate dehydrogenase: 122571039.
5. 3-Oxopropanoate => Acetyl-CoA. 3-Oxopropanoate + CoA + NAD+ <=> Acetyl-CoA + CO2 + NADH + H+ (R00705, EC 1.2.1.18, 1.2.1.27). Catalysed by malonate-semialdehyde dehydrogenase (acetylating) / methylmalonate-semialdehyde dehydrogenase: 122574444. Alternatively: 3-Oxopropanoate + CoA + NADP+ <=> Acetyl-CoA + CO2 + NADPH + H+ (R00706, EC 1.2.1.18). Catalysed by malonate-semialdehyde dehydrogenase (acetylating) / methylmalonate-semialdehyde dehydrogenase: 122574444.

## Pyrimidine degradation, uracil => beta-alanine, thymine => 3-aminoisobutanoate (module M00046, complete in this genome)
1. Uracil <=> 5,6-Dihydrouracil. 5,6-Dihydrouracil + NADP+ <=> Uracil + NADPH + H+ (R00978, EC 1.3.1.2). Catalysed by dihydropyrimidine dehydrogenase (NADP+): su(r) (122571955).
2. 5,6-Dihydrouracil <=> 3-Ureidopropionate. 5,6-Dihydrouracil + H2O <=> 3-Ureidopropionate (R02269, EC 3.5.2.2). Catalysed by dihydropyrimidinase: CRMP (122576420).
3. 3-Ureidopropionate <=> beta-Alanine. 3-Ureidopropionate + H2O <=> beta-Alanine + CO2 + Ammonia (R00905, EC 3.5.1.6). Catalysed by beta-ureidopropionase: pyd3 (122576723).
4. New starting compound: Thymine => (R)-5,6-Dihydrothymine. (R)-5,6-Dihydrothymine + NADP+ <=> Thymine + NADPH + H+ (R01415, EC 1.3.1.2). Catalysed by dihydropyrimidine dehydrogenase (NADP+): su(r).
5. (R)-5,6-Dihydrothymine => (R)-3-Ureidoisobutyrate. (R)-5,6-Dihydrothymine + H2O <=> (R)-3-Ureidoisobutyrate (R03055, EC 3.5.2.2). Catalysed by dihydropyrimidinase: CRMP.
6. (R)-3-Ureidoisobutyrate => (R)-3-Amino-2-methylpropanoate. (R)-3-Ureidoisobutyrate + H2O <=> (R)-3-Amino-2-methylpropanoate + CO2 + Ammonia (R04666, EC 3.5.1.6). Catalysed by beta-ureidopropionase: pyd3.

## Further reactions
* beta-Alanine <=> 3-Oxopropanoate. beta-Alanine + 2-Oxoglutarate <=> 3-Oxopropanoate + L-Glutamate (R00908, EC 2.6.1.19). Catalysed by 4-aminobutyrate aminotransferase / (S)-3-amino-2-methylpropionate transaminase: 122566088, Gabat (122570703).
* Carnosine => beta-Alanine + L-Histidine. Carnosine + H2O <=> beta-Alanine + L-Histidine (R01166, EC 3.4.13.18). Catalysed by cytosolic nonspecific dipeptidase: Cndp2 (122569277).
* L-Aspartate => beta-Alanine. L-Aspartate <=> beta-Alanine + CO2 (R00489, EC 4.1.1.11, 4.1.1.15). Catalysed by glutamate decarboxylase: Gad1 (122574035); sulfinoalanine decarboxylase / aspartate 1-decarboxylase: 122567417, 122575467, black (122576621).
* Malonyl-CoA => Acetyl-CoA. Malonyl-CoA <=> Acetyl-CoA + CO2 (R00233, EC 4.1.1.9). Catalysed by malonyl-CoA decarboxylase: 122572745.
* Spermine => Spermidine + 3-Aminopropanal. Spermine + Oxygen + H2O <=> Spermidine + 3-Aminopropanal + Hydrogen peroxide (R09076, EC 1.5.3.16). Catalysed by spermine oxidase: 122573609.
* 3-Aminopropanal => beta-Alanine. 3-Aminopropanal + NAD+ + H2O <=> beta-Alanine + NADH + H+ (R00904, EC 1.2.1.3, 1.2.1.5). Catalysed by aldehyde dehydrogenase (NAD+): Aldh (122570023), 122577193; aldehyde dehydrogenase (NAD(P)+): Aldh-III (122570717); aldehyde dehydrogenase family 7 member A1: Aldh7A1 (122570890).
* 4-Aminobutyraldehyde => 4-Aminobutanoate. 4-Aminobutyraldehyde + NAD+ + H2O <=> 4-Aminobutanoate + NADH + H+ (R02549, EC 1.2.1.3). Catalysed by aldehyde dehydrogenase (NAD+): Aldh, 122577193; aldehyde dehydrogenase family 7 member A1: Aldh7A1.

## Compounds on the reference map, across all species
Acetyl-CoA; L-Aspartate; Malonyl-CoA; beta-Alanine; Propanoyl-CoA; Uracil; L-Histidine; 3-Oxopropanoate; Spermidine; 4-Aminobutanoate; Malonate; Carnosine; 5,6-Dihydrouracil; 4-Aminobutyraldehyde; Spermine; Propynoate; Pantothenate; Propenoyl-CoA; 1,3-Diaminopropane; 3-Hydroxypropanoate; N-Acetyl-beta-alanine; beta-Alanyl-N(pi)-methyl-L-histidine; beta-Alanyl-CoA; 3-Ureidopropionate; D-4'-Phosphopantothenate; Quinolinate; beta-Alanyl-L-arginine; beta-Alanyl-L-lysine; 3-Aminopropanal; 3-Hydroxypropionyl-CoA; beta-Nitropropanoate; 3-Aminopropiononitrile

## Modules complete in this genome
* Pyrimidine degradation, uracil => beta-alanine, thymine => 3-aminoisobutanoate (M00046)
* Malonate semialdehyde pathway, propanoyl-CoA => acetyl-CoA (M00013)

## Related pathways
* Fatty acid biosynthesis; Pyrimidine metabolism; Alanine, aspartate and glutamate metabolism; Arginine and proline metabolism; Propanoate metabolism; Pantothenate and CoA biosynthesis
